Cell wall organisation > hemicellulose > xyloglucan > modification and degradation > 1,2-beta-galactosidase
Lotus japonicus, MapMan bin assignment (MapMan store resource 543)

Identifier: 21.2.1.2.4
Parent bin: Cell wall organisation > hemicellulose > xyloglucan > modification and degradation

Genes assigned to this bin (1):
- lotjagi1g1v0323900
